Isoleucine, leucine, valine biosynthesis in Hoylesella buccalis FDAARGOS 1588

Genome GCF_020735565.1 (Bacteroidota); 2 of 11 orthologous groups present.

- IlvE, Branched-chain amino acid aminotransferase (COG0115; EC 2.6.1.42): LK429_RS00860 (WP_227962466.1, 338 aa), LK429_RS07665 (WP_227960302.1, 195 aa)
- AspB, Alanine aminotransferase (COG0436; EC 2.6.1.2): LK429_RS07460 (WP_227960284.1, 397 aa), LK429_RS09435 (WP_227960599.1, 389 aa), LK429_RS11450 (WP_227205084.1, 403 aa)
Not found in this genome: IlvA (COG1171), IlvB (COG0028), IlvH (COG0440), IlvC (COG0059), IlvD (COG0129), LeuA (COG0119), LeuC (COG0065), LeuD (COG0066), TyrB (COG1448)
